# CASP1
Organism: Homo sapiens

Predicted complexes listed under this subunit:
CASP1, CASP12 [hu.MAP3]
CASP1, GAB1, CASP12 [hu.MAP3]
KIF3B, CASP1, KIFAP3, KIF3A [hu.MAP]
CASP1, CARD16, CASP12, FMN2 [hu.MAP3]
CASP1, CARD16, CARD8 [CFinder, Compleat]
CASP1, NLRP1, NOD2, NLRC4, PYCARD [CFinder, Compleat]
F13A1, CLEC3B, ALOX15, CASP1, CARD16, CASP12, PLIN2 [hu.MAP3]
F13A1, CLEC3B, ALOX15, CASP1, MMP12, CARD16, CASP12, ABCA12, PLIN2 [hu.MAP3]
F13A1, CLEC3B, ALOX15, CASP1, MARCKS, MMP12, CARD16, MBNL2, CASP12, ABCA12, PLIN2, COXFA4L3, MBNL1, DUOX1, MBNL3 [hu.MAP3]